One subsystem of AGORA2 Paludibacter propionicigenes WB4, a genome-scale metabolic model of Paludibacter propionicigenes WB4, version 2.01: 12 reactions and 15 genes.
Reactions are grouped by the subsystem they have in other AGORA2 strains.

- 2 ATP + L-glutamine + H2O + Bicarbonate => 2 ADP + Carbamoyl phosphate + L-glutamate + 2 H+ + phosphate in the cytoplasm. Carbamoyl-Phosphate Synthase (Glutamine-Hydrolysing) (EC 6.3.5.5), encoded by unknown gene and (PALPR_RS04710 or PALPR_RS02535).
- L-aspartate + Carbamoyl phosphate => N-Carbamoyl-L-aspartate + H+ + phosphate in the cytoplasm. aspartate carbamoyltransferase (EC 2.1.3.2), encoded by PALPR_RS02385.
- (S)-dihydroorotate + H2O <=> N-Carbamoyl-L-aspartate + H+ in the cytoplasm. Dihydroorotase (EC 3.5.2.3), encoded by PALPR_RS04605.
- ATP + L-glutamine + H2O + UTP => ADP + CTP + L-glutamate + 2 H+ + phosphate in the cytoplasm. CTP Synthase (Glutamine) (EC 6.3.4.2), encoded by PALPR_RS14370.
- (S)-dihydroorotate + Ubiquinone-8 => Orotate + Ubiquinol-8 in the cytoplasm. dihydoorotic acid dehydrogenase (quinone8) (EC 1.3.5.2), encoded by PALPR_RS03625 and PALPR_RS03630.
- Orotate + 5-Phospho-alpha-D-ribose 1-diphosphate => Orotidine 5-phosphate + Diphosphate in the cytoplasm. Orotidine-5-phosphate pyrophosphate phosphoribosyltransferase (EC 2.4.2.10), encoded by PALPR_RS09565.
- H+ + Orotidine 5-phosphate => CO2 + UMP in the cytoplasm. Orotidine-5-Phosphate Decarboxylase (EC 4.1.1.23), encoded by PALPR_RS03830.
- (S)-dihydroorotate + Menaquinone 8 => Menaquinol 8 + Orotate in the cytoplasm. dihydroorotic acid (menaquinone-8) (EC 1.3.5.2), encoded by PALPR_RS03630 and PALPR_RS03625.
- ATP + Uridine => ADP + H+ + UMP in the cytoplasm. Uridine Kinase (ATP:Uridine) (EC 2.7.1.213, 2.7.1.48), encoded by PALPR_RS10890 or PALPR_RS05980.
- GTP + Uridine => GDP + H+ + UMP in the cytoplasm. uridine kinase (GTP:Uridine) (EC 2.7.1.48), encoded by PALPR_RS05980 or PALPR_RS10890.
- ITP(3-) + Uridine => H+ + IDP(3-) + UMP in the cytoplasm. uridine kinase (ITP:Uridine) (EC 2.7.1.48), encoded by PALPR_RS10890 or PALPR_RS05980.
- alpha-D-Ribose 5-phosphate + uracil <=> H2O + Pseudouridine 5-phosphate in the cytoplasm. yUMP synthetase (EC 4.2.1.70), encoded by (PALPR_RS14465 and PALPR_RS06190) or unknown genes and PALPR_RS01360 and PALPR_RS10390 and unknown gene).

Genes: PALPR_RS02385, PALPR_RS04710, PALPR_RS02535, PALPR_RS14370, PALPR_RS03625, PALPR_RS03630, PALPR_RS04605, PALPR_RS03830, PALPR_RS09565, PALPR_RS10890, PALPR_RS05980, PALPR_RS14465, PALPR_RS06190, PALPR_RS01360, PALPR_RS10390

Subsystem: Pyrimidine synthesis